Lipoprotein biosynthesis (signal peptide cleavage) in Thiorhodovibrio frisius

Class: Protein modification. Proteins placed by automatic annotation (unreviewed entries).

Other members. Genes: lspA (Thi970DRAFT_01554, H8Z0W6)
